MapMan bin: Cell cycle organisation > mitosis and meiosis > chromosome segregation > microtubule destabilizing motor protein (Kinesin-13)
Species: Micromonas commoda
Database: MapMan bin assignment (PLAZA 5.0)
Identifier: 13.3.2.4
Parent bin: Cell cycle organisation > mitosis and meiosis > chromosome segregation

Genes assigned to this bin (2):
- MCO09G675
- MCO11G365
